Ether lipid metabolism - Takifugu rubripes (torafugu)
KEGG pathway tru00565
Organism: Takifugu rubripes (torafugu) (Eukaryotes > Animals > Fishes > other Teleostei)
Derived from the reference map by orthology, which does not show that the pathway is active here.
Class: Metabolism > Lipid metabolism

[Sulfoglycolipids biosynthesis, ceramide/1-alkyl-2-acylglycerol => sulfatide/seminolipid (module M00067, complete in this genome)]
Step 1: N-Acylsphingosine => Galactosylceramide. UDP-alpha-D-galactose + N-Acylsphingosine <=> UDP + Galactosylceramide (R01500, EC 2.4.1.47). Catalysed by ceramide galactosyltransferase: ugt8 (101064956).
Step 2: Galactosylceramide => Sulfatide. 3'-Phosphoadenylyl sulfate + Galactosylceramide <=> Adenosine 3',5'-bisphosphate + Sulfatide (R04017, EC 2.8.2.11). Catalysed by galactosylceramide sulfotransferase: gal3st1a (101078195), gal3st1b (101078688).
Step 3: New starting compound: 1-Alkyl-2-acylglycerol => Galactosyl-1-alkyl-2-acylglycerol. 1-Alkyl-2-acylglycerol + UDP-alpha-D-galactose <=> Galactosyl-1-alkyl-2-acylglycerol + UDP (R10804, EC 2.4.1.47). Catalysed by ceramide galactosyltransferase: ugt8.
Step 4: Galactosyl-1-alkyl-2-acylglycerol => Seminolipid. 3'-Phosphoadenylyl sulfate + Galactosyl-1-alkyl-2-acylglycerol <=> Adenosine 3',5'-bisphosphate + Seminolipid (R10805, EC 2.8.2.11). Catalysed by galactosylceramide sulfotransferase: gal3st1a, gal3st1b.

[Further reactions]
- 1-(1-Alkenyl)-sn-glycero-3-phosphocholine => sn-Glycero-3-phosphocholine. 1-(1-Alkenyl)-sn-glycero-3-phosphocholine + H2O <=> Aldehyde + sn-Glycero-3-phosphocholine (R02745, EC 3.3.2.2). Catalysed by alkenylglycerophosphocholine hydrolase: tmem86a (101067695), tmem86b (105416426).
- sn-Glycero-3-phosphoethanolamine => 1-(1-Alkenyl)-sn-glycero-3-phosphoethanolamine. 1-(1-Alkenyl)-sn-glycero-3-phosphoethanolamine + H2O <=> Aldehyde + sn-Glycero-3-phosphoethanolamine (R03415, EC 3.3.2.2). Catalysed by alkenylglycerophosphocholine hydrolase: tmem86a, tmem86b.
- 1-(1-Alkenyl)-sn-glycero-3-phosphoethanolamine => O-1-Alk-1-enyl-2-acyl-sn-glycero-3-phosphoethanolamine. Acyl-CoA + 1-(1-Alkenyl)-sn-glycero-3-phosphoethanolamine <=> CoA + O-1-Alk-1-enyl-2-acyl-sn-glycero-3-phosphoethanolamine (R04413, EC 2.3.1.121). Catalysed by lysophospholipid acyltransferase: lpcat4 (101069240).
- O-1-Alk-1-enyl-2-acyl-sn-glycero-3-phosphoethanolamine => 1-(1-Alkenyl)-sn-glycero-3-phosphoethanolamine. O-1-Alk-1-enyl-2-acyl-sn-glycero-3-phosphoethanolamine + H2O <=> 1-(1-Alkenyl)-sn-glycero-3-phosphoethanolamine + Carboxylate (R07379, EC 3.1.1.4). Catalysed by secretory phospholipase A2: pla2g3 (101064910), pla2g10 (101064976), pla2g12b (101075511), pla2g12a (101075616), 101076669, pla2g1b (101077442), 101078276, proca1 (115251584); phospholipase B1, membrane-associated: plb1 (105418815), 115252901, 115252952; cytosolic phospholipase A2: 101065347, pla2g4a (101065943), 101069259, 101070784, 101073653, 115249799; calcium-independent phospholipase A2: pla2g6 (101073182); HRAS-like suppressor 3: 101061427, 101061653.
- 1-(1-Alkenyl)-sn-glycero-3-phosphoethanolamine => 1-(1-Alkenyl)-sn-glycerol. 1-(1-Alkenyl)-sn-glycero-3-phosphoethanolamine + H2O <=> 1-(1-Alkenyl)-sn-glycerol + Ethanolamine phosphate (R07380, EC 3.1.4.-). Catalysed by ectonucleotide pyrophosphatase/phosphodiesterase family member 6: enpp6 (101067038).
- 1-(1-Alkenyl)-sn-glycero-3-phosphoethanolamine => 1-(1-Alkenyl)-sn-glycero-3-phosphate. 1-(1-Alkenyl)-sn-glycero-3-phosphoethanolamine + H2O <=> 1-(1-Alkenyl)-sn-glycero-3-phosphate + Ethanolamine (R07388, EC 3.1.4.39). Catalysed by ectonucleotide pyrophosphatase/phosphodiesterase family member 2: enpp2 (101066338), 101078122; lysophospholipase D: gdpd1 (101062546), gdpd3a (101066332).
- O-1-Alk-1-enyl-2-acyl-sn-glycero-3-phosphoethanolamine <=> 1-Alkenyl-2-acylglycerol. O-1-Alk-1-enyl-2-acyl-sn-glycero-3-phosphoethanolamine + CMP <=> 1-Alkenyl-2-acylglycerol + CDP-ethanolamine (R07384, EC 2.7.8.1). Catalysed by ethanolaminephosphotransferase: selenoi (101080212); choline/ethanolamine phosphotransferase: cept1b (101078788).
- O-1-Alk-1-enyl-2-acyl-sn-glycero-3-phosphoethanolamine => 2-Acyl-1-(1-alkenyl)-sn-glycero-3-phosphate. O-1-Alk-1-enyl-2-acyl-sn-glycero-3-phosphoethanolamine + H2O <=> 2-Acyl-1-(1-alkenyl)-sn-glycero-3-phosphate + Ethanolamine (R07385, EC 3.1.4.4). Catalysed by phospholipase D1/2: pld1a (101066096), pld2 (101066278), pld1b (101069674); phospholipase D3/4: pld3 (101075907), pld4 (101077618).
- 1-Alkyl-2-acetyl-sn-glycerol => 2-Acetyl-1-alkyl-sn-glycero-3-phosphocholine. CDP-choline + 1-Alkyl-2-acetyl-sn-glycerol <=> CMP + 2-Acetyl-1-alkyl-sn-glycero-3-phosphocholine (R04321, EC 2.7.8.2). Catalysed by diacylglycerol cholinephosphotransferase: chpt1 (101073697); choline/ethanolamine phosphotransferase: cept1b.
- 2-Acetyl-1-alkyl-sn-glycero-3-phosphocholine => 1-Organyl-2-lyso-sn-glycero-3-phosphocholine. 2-Acetyl-1-alkyl-sn-glycero-3-phosphocholine + H2O <=> 1-Organyl-2-lyso-sn-glycero-3-phosphocholine + Acetate (R04452, EC 3.1.1.47). Catalysed by platelet-activating factor acetylhydrolase: pla2g7 (101070075); platelet-activating factor acetylhydrolase IB subunit alpha: 101072346, 101075526; platelet-activating factor acetylhydrolase IB subunit beta/gamma: pafah1b3 (101061113), pafah1b2 (101063150).
- 1-Organyl-2-lyso-sn-glycero-3-phosphocholine => 2-Acetyl-1-alkyl-sn-glycero-3-phosphocholine. Acetyl-CoA + 1-Organyl-2-lyso-sn-glycero-3-phosphocholine <=> CoA + 2-Acetyl-1-alkyl-sn-glycero-3-phosphocholine (R03437, EC 2.3.1.67). Catalysed by lysophosphatidylcholine acyltransferase / lyso-PAF acetyltransferase: lpcat2 (101067621), lpcat1 (101073378), 101078533; lysophospholipid acyltransferase: lpcat4.
- 1-Organyl-2-lyso-sn-glycero-3-phosphocholine => 1-Radyl-2-acyl-sn-glycero-3-phosphocholine. Acyl-CoA + 1-Organyl-2-lyso-sn-glycero-3-phosphocholine <=> CoA + 1-Radyl-2-acyl-sn-glycero-3-phosphocholine (R03438, EC 2.3.1.23). Catalysed by lysophosphatidylcholine acyltransferase / lyso-PAF acetyltransferase: lpcat2, lpcat1, 101078533.
- 1-Radyl-2-acyl-sn-glycero-3-phosphocholine => 1-Organyl-2-lyso-sn-glycero-3-phosphocholine. 1-Radyl-2-acyl-sn-glycero-3-phosphocholine + H2O <=> 1-Organyl-2-lyso-sn-glycero-3-phosphocholine + Carboxylate (R07387, EC 3.1.1.4). Catalysed by secretory phospholipase A2: pla2g3, pla2g10, pla2g12b, pla2g12a, 101076669, pla2g1b, 101078276, proca1; phospholipase B1, membrane-associated: plb1, 115252901, 115252952; cytosolic phospholipase A2: 101065347, pla2g4a, 101069259, 101070784, 101073653, 115249799; calcium-independent phospholipase A2: pla2g6; HRAS-like suppressor 3: 101061427, 101061653.
- 2-Acyl-1-alkyl-sn-glycero-3-phosphate => 1-Alkyl-2-acylglycerol. 2-Acyl-1-alkyl-sn-glycero-3-phosphate + H2O <=> 1-Alkyl-2-acylglycerol + Orthophosphate (R04162, EC 3.1.3.4). Catalysed by phospholipid phosphatase: 101065874, 101066162, plpp2b (101070467), 101070779, plpp3 (101075847), ppap2d (101077623), plpp1a (101079363).
- 1-Alkyl-2-acylglycerol => 1-Alkyl-2-acylglycerophosphoethanolamine. CDP-ethanolamine + 1-Alkyl-2-acylglycerol <=> CMP + 1-Alkyl-2-acylglycerophosphoethanolamine (R06364, EC 2.7.8.1). Catalysed by ethanolaminephosphotransferase: selenoi; choline/ethanolamine phosphotransferase: cept1b.
- 1-Alkyl-2-acylglycerophosphoethanolamine => O-1-Alk-1-enyl-2-acyl-sn-glycero-3-phosphoethanolamine. 1-Alkyl-2-acylglycerophosphoethanolamine + 2 Ferrocytochrome b5 + Oxygen + 2 H+ <=> O-1-Alk-1-enyl-2-acyl-sn-glycero-3-phosphoethanolamine + 2 Ferricytochrome b5 + 2 H2O (R04571, EC 1.14.19.77). Catalysed by plasmanylethanolamine desaturase: peds1b (101074695).
- 1-Alkyl-2-acylglycerol => 1-Radyl-2-acyl-sn-glycero-3-phosphocholine. 1-Alkyl-2-acylglycerol + CDP-choline <=> 1-Radyl-2-acyl-sn-glycero-3-phosphocholine + CMP (R07389, EC 2.7.8.2). Catalysed by diacylglycerol cholinephosphotransferase: chpt1; choline/ethanolamine phosphotransferase: cept1b.
- Acylglycerone phosphate => O-Alkylglycerone phosphate. Acylglycerone phosphate + Long-chain alcohol <=> O-Alkylglycerone phosphate + Long-chain acid anion (R04311, EC 2.5.1.26). Catalysed by alkyldihydroxyacetonephosphate synthase: agps (101062224).

[Modules complete in this genome]
- Sulfoglycolipids biosynthesis, ceramide/1-alkyl-2-acylglycerol => sulfatide/seminolipid (M00067)
